UMP biosynthesis via salvage pathway in Lacrimispora celerecrescens

Class: Pyrimidine metabolism. Proteins placed by automatic annotation (unreviewed entries).

Sub-pathway: UMP from uridine
Step 1 of 1: uridine/cytidine kinase (EC 2.7.1.48). Genes: IO98_14030 (A0A084JLE7)
  cytidine + ATP = CMP + ADP + H(+) [RHEA:24674]
  uridine + ATP = UMP + ADP + H(+) [RHEA:16825]

Sub-pathway: uracil from uridine (phosphorylase route)
Step 1 of 1: uridine phosphorylase (EC 2.4.2.3); pyrimidine-nucleoside phosphorylase (EC 2.4.2.2). Genes: IO98_12490 (A0A084JLV9)
  uridine + phosphate = alpha-D-ribose 1-phosphate + uracil [RHEA:24388]

Sub-pathway: UMP from uracil
Step 1 of 1: uracil phosphoribosyltransferase (EC 2.4.2.9). Genes: upp (IO98_13535, A0A084JL65)
  UMP + diphosphate = 5-phospho-alpha-D-ribose 1-diphosphate + uracil [RHEA:13017]
